Cell Envelope Biosynthesis in Nocardioides lianchengensis CGMCC 4 6858
Subsystem of EMBL GEMs Nocardioides lianchengensis CGMCC 4 6858, a genome-scale metabolic model of Nocardioides lianchengensis CGMCC 4 6858. It holds 113 reactions and 52 genes.
The model file names no subsystems; reactions are grouped by the subsystem or pathway that their identifiers have in BiGG, VMH, KEGG or MetaCyc, so a group may be only a fragment of its pathway.

reaction | equation | compartment | EC | gene rule | PMID
3OAR40: 3-oxoacyl-[acyl-carrier-protein] reductase (n-C4:0) | Acetoacetyl-ACP + H+ + Nicotinamide adenine dinucleotide phosphate - reduced <=> (3R)-3-Hydroxyacyl-[acyl-carrier protein] + Nicotinamide adenine dinucleotide phosphate | cytosol | 1.1.1.100 | WP_090850343.1 or WP_090855103.1 or WP_090855920.1 or WP_090856239.1 or WP_090859369.1 or WP_090860595.1 or WP_090860669.1 | -
3HAD40: 3-hydroxyacyl-[acyl-carrier-protein] dehydratase (n-C4:0) | (3R)-3-Hydroxyacyl-[acyl-carrier protein] => But-2-enoyl-[acyl-carrier protein] + H2O | cytosol | 4.2.1.58 | - | -
EAR40x: Enoyl-[acyl-carrier-protein] reductase (NADH) (n-C4:0) | But-2-enoyl-[acyl-carrier protein] + H+ + Nicotinamide adenine dinucleotide - reduced => Butyryl-ACP (n-C4:0ACP) + Nicotinamide adenine dinucleotide | cytosol | 2.3.1.- | WP_090855905.1 | -
3OAS60: 3-oxoacyl-[acyl-carrier-protein] synthase (n-C6:0) | Butyryl-ACP (n-C4:0ACP) + H+ + Malonyl-[acyl-carrier protein] => 3-Oxohexanoyl-[acyl-carrier protein] + Acyl carrier protein + CO2 | cytosol | 2.3.1.86 | WP_090861024.1 | -
3OAR60: 3-oxoacyl-[acyl-carrier-protein] reductase (n-C6:0) | 3-Oxohexanoyl-[acyl-carrier protein] + H+ + Nicotinamide adenine dinucleotide phosphate - reduced <=> (R)-3-Hydroxyhexanoyl-[acyl-carrier protein] + Nicotinamide adenine dinucleotide phosphate | cytosol | 2.3.1.86 | WP_090850343.1 or WP_090855103.1 or WP_090855920.1 or WP_090856239.1 or WP_090859369.1 or WP_090860595.1 or WP_090860669.1 | -
3HAD60: 3-hydroxyacyl-[acyl-carrier-protein] dehydratase (n-C6:0) | (R)-3-Hydroxyhexanoyl-[acyl-carrier protein] => H2O + Trans-Hex-2-enoyl-[acyl-carrier protein] | cytosol | 4.2.1.59 | - | -
EAR60x: Enoyl-[acyl-carrier-protein] reductase (NADH) (n-C6:0) | H+ + Nicotinamide adenine dinucleotide - reduced + Trans-Hex-2-enoyl-[acyl-carrier protein] => Hexanoyl-ACP (n-C6:0ACP) + Nicotinamide adenine dinucleotide | cytosol | 2.3.1.- | WP_090855905.1 | -
3OAS80: 3-oxoacyl-[acyl-carrier-protein] synthase (n-C8:0) | H+ + Hexanoyl-ACP (n-C6:0ACP) + Malonyl-[acyl-carrier protein] => 3-Oxooctanoyl-[acyl-carrier protein] + Acyl carrier protein + CO2 | cytosol | 2.3.1.86 | WP_090861024.1 | -
3OAR80: 3-oxoacyl-[acyl-carrier-protein] reductase (n-C8:0) | 3-Oxooctanoyl-[acyl-carrier protein] + H+ + Nicotinamide adenine dinucleotide phosphate - reduced <=> (R)-3-Hydroxyoctanoyl-[acyl-carrier protein] + Nicotinamide adenine dinucleotide phosphate | cytosol | 2.3.1.86 | WP_090850343.1 or WP_090855103.1 or WP_090855920.1 or WP_090856239.1 or WP_090859369.1 or WP_090860595.1 or WP_090860669.1 | -
3HAD80: 3-hydroxyacyl-[acyl-carrier-protein] dehydratase (n-C8:0) | (R)-3-Hydroxyoctanoyl-[acyl-carrier protein] => H2O + Trans-Oct-2-enoyl-[acyl-carrier protein] | cytosol | 4.2.1.59 | - | -
EAR80x: Enoyl-[acyl-carrier-protein] reductase (NADH) (n-C8:0) | H+ + Nicotinamide adenine dinucleotide - reduced + Trans-Oct-2-enoyl-[acyl-carrier protein] => Nicotinamide adenine dinucleotide + Octanoyl-ACP (n-C8:0ACP) | cytosol | 2.3.1.- | WP_090855905.1 | -
3OAS100: 3-oxoacyl-[acyl-carrier-protein] synthase (n-C10:0) | H+ + Malonyl-[acyl-carrier protein] + Octanoyl-ACP (n-C8:0ACP) => 3-Oxodecanoyl-[acyl-carrier protein] + Acyl carrier protein + CO2 | cytosol | 2.3.1.86 | WP_090861024.1 | -
3OAR100: 3-oxoacyl-[acyl-carrier-protein] reductase (n-C10:0) | 3-Oxodecanoyl-[acyl-carrier protein] + H+ + Nicotinamide adenine dinucleotide phosphate - reduced <=> (R)-3-Hydroxydecanoyl-[acyl-carrier protein] + Nicotinamide adenine dinucleotide phosphate | cytosol | 2.3.1.86 | WP_090850343.1 or WP_090855103.1 or WP_090855920.1 or WP_090856239.1 or WP_090859369.1 or WP_090860595.1 or WP_090860669.1 | -
3HAD100: 3-hydroxyacyl-[acyl-carrier-protein] dehydratase (n-C10:0) | (R)-3-Hydroxydecanoyl-[acyl-carrier protein] => H2O + Trans-Dec-2-enoyl-[acyl-carrier protein] | cytosol | 4.2.1.59 | - | -
EAR100x: Enoyl-[acyl-carrier-protein] reductase (NADH) (n-C10:0) | H+ + Nicotinamide adenine dinucleotide - reduced + Trans-Dec-2-enoyl-[acyl-carrier protein] => Decanoyl-ACP (n-C10:0ACP) + Nicotinamide adenine dinucleotide | cytosol | 2.3.1.- | WP_090855905.1 | -
3OAS120: 3-oxoacyl-[acyl-carrier-protein] synthase (n-C12:0) | Decanoyl-ACP (n-C10:0ACP) + H+ + Malonyl-[acyl-carrier protein] => 3-Oxododecanoyl-[acyl-carrier protein] + Acyl carrier protein + CO2 | cytosol | 2.3.1.86 | WP_090861024.1 | -
3OAR120: 3-oxoacyl-[acyl-carrier-protein] reductase (n-C12:0) | 3-Oxododecanoyl-[acyl-carrier protein] + H+ + Nicotinamide adenine dinucleotide phosphate - reduced <=> (R)-3-Hydroxydodecanoyl-[acyl-carrier protein] + Nicotinamide adenine dinucleotide phosphate | cytosol | 2.3.1.86 | WP_090850343.1 or WP_090855103.1 or WP_090855920.1 or WP_090856239.1 or WP_090859369.1 or WP_090860595.1 or WP_090860669.1 | -
3HAD120: 3-hydroxyacyl-[acyl-carrier-protein] dehydratase (n-C12:0) | (R)-3-Hydroxydodecanoyl-[acyl-carrier protein] => H2O + Trans-Dodec-2-enoyl-[acyl-carrier protein] | cytosol | 4.2.1.59 | - | -
EAR120x: Enoyl-[acyl-carrier-protein] reductase (NADH) (n-C12:0) | H+ + Nicotinamide adenine dinucleotide - reduced + Trans-Dodec-2-enoyl-[acyl-carrier protein] => Dodecanoyl-ACP (n-C12:0ACP) + Nicotinamide adenine dinucleotide | cytosol | 2.3.1.- | WP_090855905.1 | -
3OAS140: 3-oxoacyl-[acyl-carrier-protein] synthase (n-C14:0) | Dodecanoyl-ACP (n-C12:0ACP) + H+ + Malonyl-[acyl-carrier protein] => 3-Oxotetradecanoyl-[acyl-carrier protein] + Acyl carrier protein + CO2 | cytosol | 2.3.1.86 | WP_090861024.1 | -
3OAR140: 3-oxoacyl-[acyl-carrier-protein] reductase (n-C14:0) | 3-Oxotetradecanoyl-[acyl-carrier protein] + H+ + Nicotinamide adenine dinucleotide phosphate - reduced <=> (R)-3-Hydroxytetradecanoyl-[acyl-carrier protein] + Nicotinamide adenine dinucleotide phosphate | cytosol | 2.3.1.86 | WP_090850343.1 or WP_090855103.1 or WP_090855920.1 or WP_090856239.1 or WP_090859369.1 or WP_090860595.1 or WP_090860669.1 | -
3HAD140: 3-hydroxyacyl-[acyl-carrier-protein] dehydratase (n-C14:0) | (R)-3-Hydroxytetradecanoyl-[acyl-carrier protein] => H2O + Trans-Tetradec-2-enoyl-[acyl-carrier protein] | cytosol | 4.2.1.59 | - | -
EAR140x: Enoyl-[acyl-carrier-protein] reductase (NADH) (n-C14:0) | H+ + Nicotinamide adenine dinucleotide - reduced + Trans-Tetradec-2-enoyl-[acyl-carrier protein] => Myristoyl-ACP (n-C14:0ACP) + Nicotinamide adenine dinucleotide | cytosol | 2.3.1.- | WP_090855905.1 | -
3OAS160: 3-oxoacyl-[acyl-carrier-protein] synthase (n-C16:0) | H+ + Malonyl-[acyl-carrier protein] + Myristoyl-ACP (n-C14:0ACP) => 3-Oxohexadecanoyl-[acyl-carrier protein] + Acyl carrier protein + CO2 | cytosol | 2.3.1.86 | WP_090861024.1 | -
3OAR160: 3-oxoacyl-[acyl-carrier-protein] reductase (n-C16:0) | 3-Oxohexadecanoyl-[acyl-carrier protein] + H+ + Nicotinamide adenine dinucleotide phosphate - reduced <=> R-3-hydroxypalmitoyl-[acyl-carrier protein] + Nicotinamide adenine dinucleotide phosphate | cytosol | 2.3.1.86 | WP_090850343.1 or WP_090855103.1 or WP_090855920.1 or WP_090856239.1 or WP_090859369.1 or WP_090860595.1 or WP_090860669.1 | -
3HAD160: 3-hydroxyacyl-[acyl-carrier-protein] dehydratase (n-C16:0) | R-3-hydroxypalmitoyl-[acyl-carrier protein] => H2O + Trans-Hexadec-2-enoyl-[acyl-carrier protein] | cytosol | 4.2.1.59 | - | -
EAR160x: Enoyl-[acyl-carrier-protein] reductase (NADH) (n-C16:0) | H+ + Nicotinamide adenine dinucleotide - reduced + Trans-Hexadec-2-enoyl-[acyl-carrier protein] => Nicotinamide adenine dinucleotide + Palmitoyl-ACP (n-C16:0ACP) | cytosol | 1.3.1.9 | WP_090855905.1 | -
3OAS180: 3-oxoacyl-[acyl-carrier-protein] synthase (n-C18:0) | H+ + Malonyl-[acyl-carrier protein] + Palmitoyl-ACP (n-C16:0ACP) => 3-Oxooctadecanoyl-[acyl-carrier protein] + Acyl carrier protein + CO2 | cytosol | 2.3.1.41 | WP_090861024.1 | -
3OAR180: 3-oxoacyl-[acyl-carrier-protein] reductase (n-C18:0) | 3-Oxooctadecanoyl-[acyl-carrier protein] + H+ + Nicotinamide adenine dinucleotide phosphate - reduced <=> (R)-3-Hydroxyoctadecanoyl-[acyl-carrier protein] + Nicotinamide adenine dinucleotide phosphate | cytosol | 1.1.1.100 | WP_090850343.1 or WP_090855103.1 or WP_090855920.1 or WP_090856239.1 or WP_090859369.1 or WP_090860595.1 or WP_090860669.1 | -
3HAD180: 3-hydroxyacyl-[acyl-carrier-protein] dehydratase (n-C18:0) | (R)-3-Hydroxyoctadecanoyl-[acyl-carrier protein] => H2O + Trans-octadec-2-enoyl-[acyl-carrier protein] | cytosol | 4.2.1.61 | - | -
EAR180x: Enoyl-[acyl-carrier-protein] reductase (NADH) (n-C18:0) | H+ + Nicotinamide adenine dinucleotide - reduced + Trans-octadec-2-enoyl-[acyl-carrier protein] => Nicotinamide adenine dinucleotide + Octadecanoyl-ACP (n-C18:0ACP) | cytosol | 1.3.1.9 | WP_090855905.1 | -
AACPS1: Acyl-[acyl-carrier-protein] synthetase (n-C14:0) | Acyl carrier protein + ATP + Tetradecanoate (n-C14:0) => AMP + Myristoyl-ACP (n-C14:0ACP) + Diphosphate | cytosol | 6.2.1.20 | WP_090850385.1 or WP_090861016.1 | -
AACPS2: Acyl-[acyl-carrier-protein] synthetase  (n-C14:1) | Acyl carrier protein + ATP + Tetradecenoate (n-C14:1) => AMP + Diphosphate + Cis-tetradec-7-enoyl-[acyl-carrier protein] (n-C14:1) | cytosol | 6.2.1.20 | WP_090850385.1 or WP_090861016.1 | -
3OAS161: 3-oxoacyl-[acyl-carrier-protein] synthase (n-C16:1) | H+ + Malonyl-[acyl-carrier protein] + Cis-tetradec-7-enoyl-[acyl-carrier protein] (n-C14:1) => 3-oxo-cis-palm-9-eoyl-[acyl-carrier protein] + Acyl carrier protein + CO2 | cytosol | 2.3.1.41 | WP_090861024.1 | -
3OAR161: 3-oxoacyl-[acyl-carrier-protein] reductase (n-C16:1) | 3-oxo-cis-palm-9-eoyl-[acyl-carrier protein] + H+ + Nicotinamide adenine dinucleotide phosphate - reduced => (R)-3-hydroxy-cis-palm-9-eoyl-[acyl-carrier protein] + Nicotinamide adenine dinucleotide phosphate | cytosol | 1.1.1.100 | WP_090850343.1 or WP_090855103.1 or WP_090855920.1 or WP_090856239.1 or WP_090859369.1 or WP_090860595.1 or WP_090860669.1 | -
3HAD161: 3-hydroxyacyl-[acyl-carrier-protein] dehydratase (n-C16:1) | (R)-3-hydroxy-cis-palm-9-eoyl-[acyl-carrier protein] => H2O + Trans-3-cis-9-palmitoleoyl-[acyl-carrier protein] | cytosol | 4.2.1.61 | - | -
EAR161x: Enoyl-[acyl-carrier-protein] reductase (NADH) (n-C16:1) | H+ + Nicotinamide adenine dinucleotide - reduced + Trans-3-cis-9-palmitoleoyl-[acyl-carrier protein] => Cis-hexadec-9-enoyl-[acyl-carrier protein] (n-C16:1) + Nicotinamide adenine dinucleotide | cytosol | 1.3.1.9 | WP_090855905.1 | -
3OAS181: 3-oxoacyl-[acyl-carrier-protein] synthase (n-C18:1) | H+ + Cis-hexadec-9-enoyl-[acyl-carrier protein] (n-C16:1) + Malonyl-[acyl-carrier protein] => 3-oxo-cis-vacc-11-enoyl-[acyl-carrier protein] + Acyl carrier protein + CO2 | cytosol | 2.3.1.179 | WP_090861024.1 | -
3OAR181: 3-oxoacyl-[acyl-carrier-protein] reductase (n-C18:1) | 3-oxo-cis-vacc-11-enoyl-[acyl-carrier protein] + H+ + Nicotinamide adenine dinucleotide phosphate - reduced => (R)-3-hydroxy-cis-vacc-11-enoyl-[acyl-carrier protein] + Nicotinamide adenine dinucleotide phosphate | cytosol | 1.1.1.100 | WP_090850343.1 or WP_090855103.1 or WP_090855920.1 or WP_090856239.1 or WP_090859369.1 or WP_090860595.1 or WP_090860669.1 | -
3HAD181: 3-hydroxyacyl-[acyl-carrier-protein] dehydratase (n-C18:1) | (R)-3-hydroxy-cis-vacc-11-enoyl-[acyl-carrier protein] => H2O + Trans-3-cis-11-vacceoyl-[acyl-carrier protein] | cytosol | 4.2.1.61 | - | -
EAR181x: Enoyl-[acyl-carrier-protein] reductase (NADH) (n-C18:1) | H+ + Nicotinamide adenine dinucleotide - reduced + Trans-3-cis-11-vacceoyl-[acyl-carrier protein] => Nicotinamide adenine dinucleotide + Cis-octadec-11-enoyl-[acyl-carrier protein] (n-C18:1) | cytosol | 1.3.1.9 | WP_090855905.1 | -
AACPS3: Acyl-[acyl-carrier-protein] synthetase  (n-C16:0) | Acyl carrier protein + ATP + Hexadecanoate (n-C16:0) => AMP + Palmitoyl-ACP (n-C16:0ACP) + Diphosphate | cytosol | 6.2.1.20 | WP_090850385.1 or WP_090861016.1 | -
AACPS4: Acyl-[acyl-carrier-protein] synthetase  (n-C16:1) | Acyl carrier protein + ATP + Hexadecenoate (n-C16:1) => AMP + Cis-hexadec-9-enoyl-[acyl-carrier protein] (n-C16:1) + Diphosphate | cytosol | - | WP_090850385.1 or WP_090861016.1 | -
AACPS5: Acyl-[acyl-carrier-protein] synthetase  (n-C18:1) | Acyl carrier protein + ATP + Octadecenoate (n-C18:1) => AMP + Cis-octadec-11-enoyl-[acyl-carrier protein] (n-C18:1) + Diphosphate | cytosol | - | WP_090850385.1 or WP_090861016.1 | -
AACPS7: Acyl-[acyl-carrier-protein] synthetase  (n-C12:0) | Acyl carrier protein + ATP + Dodecanoate (n-C12:0) => AMP + Dodecanoyl-ACP (n-C12:0ACP) + Diphosphate | cytosol | 6.2.1. | WP_090850385.1 or WP_090861016.1 | -
AACPS8: Acyl-[acyl-carrier-protein] synthetase  (n-C10:0) | Acyl carrier protein + ATP + Decanoate (n-C10:0) => AMP + Decanoyl-ACP (n-C10:0ACP) + Diphosphate | cytosol | 6.2.1.20 | WP_090850385.1 or WP_090861016.1 | -
AACPS9: Acyl-[acyl-carrier-protein] synthetase  (n-C8:0) | Acyl carrier protein + ATP + Octanoate (n-C8:0) => AMP + Octanoyl-ACP (n-C8:0ACP) + Diphosphate | cytosol | 6.2.1. | WP_090850385.1 or WP_090861016.1 | -
T2DECAI: Trans-2-decenoyl-ACP isomerase | Trans-Dec-2-enoyl-[acyl-carrier protein] <=> Cis-dec-3-enoyl-[acyl-carrier protein] (n-C10:1) | cytosol | - | - | -
3OAS121: 3-oxoacyl-[acyl-carrier-protein] synthase (n-C12:1) | Cis-dec-3-enoyl-[acyl-carrier protein] (n-C10:1) + H+ + Malonyl-[acyl-carrier protein] => 3-oxo-cis-dodec-5-enoyl-[acyl-carrier protein] + Acyl carrier protein + CO2 | cytosol | 2.3.1.41 | WP_090861024.1 | -
3OAR121: 3-oxoacyl-[acyl-carrier-protein] reductase (n-C12:1) | 3-oxo-cis-dodec-5-enoyl-[acyl-carrier protein] + H+ + Nicotinamide adenine dinucleotide phosphate - reduced => (R)-3-hydroxy-cis-dodec-5-enoyl-[acyl-carrier protein] + Nicotinamide adenine dinucleotide phosphate | cytosol | 1.1.1.100 | WP_090850343.1 or WP_090855103.1 or WP_090855920.1 or WP_090856239.1 or WP_090859369.1 or WP_090860595.1 or WP_090860669.1 | -
3HAD121: 3-hydroxyacyl-[acyl-carrier-protein] dehydratase (n-C12:1) | (R)-3-hydroxy-cis-dodec-5-enoyl-[acyl-carrier protein] => H2O + Trans-3-cis-5-dodecenoyl-[acyl-carrier protein] | cytosol | 4.2.1.61 | - | -
EAR121x: Enoyl-[acyl-carrier-protein] reductase (NADH) (n-C12:1) | H+ + Nicotinamide adenine dinucleotide - reduced + Trans-3-cis-5-dodecenoyl-[acyl-carrier protein] => Cis-dodec-5-enoyl-[acyl-carrier protein] (n-C12:1) + Nicotinamide adenine dinucleotide | cytosol | 1.3.1.9 | WP_090855905.1 | -
3OAS141: 3-oxoacyl-[acyl-carrier-protein] synthase (n-C14:1) | Cis-dodec-5-enoyl-[acyl-carrier protein] (n-C12:1) + H+ + Malonyl-[acyl-carrier protein] => 3-oxo-cis-myristol-7-eoyl-[acyl-carrier protein] + Acyl carrier protein + CO2 | cytosol | 2.3.1.41 | WP_090861024.1 | -
3OAR141: 3-oxoacyl-[acyl-carrier-protein] reductase (n-C14:1) | 3-oxo-cis-myristol-7-eoyl-[acyl-carrier protein] + H+ + Nicotinamide adenine dinucleotide phosphate - reduced => (R)-3-hydroxy-cis-myristol-7-eoyl-[acyl-carrier protein] + Nicotinamide adenine dinucleotide phosphate | cytosol | 1.1.1.100 | WP_090850343.1 or WP_090855103.1 or WP_090855920.1 or WP_090856239.1 or WP_090859369.1 or WP_090860595.1 or WP_090860669.1 | -
3HAD141: 3-hydroxyacyl-[acyl-carrier-protein] dehydratase (n-C14:1) | (R)-3-hydroxy-cis-myristol-7-eoyl-[acyl-carrier protein] => H2O + Trans-3-cis-7-myristoleoyl-[acyl-carrier protein] | cytosol | 4.2.1.61 | - | -
EAR141x: Enoyl-[acyl-carrier-protein] reductase (NADH) (n-C14:1) | H+ + Nicotinamide adenine dinucleotide - reduced + Trans-3-cis-7-myristoleoyl-[acyl-carrier protein] => Nicotinamide adenine dinucleotide + Cis-tetradec-7-enoyl-[acyl-carrier protein] (n-C14:1) | cytosol | 1.3.1.9 | WP_090855905.1 | -
ALAALAr: D-alanine-D-alanine ligase (reversible) | 2 D-Alanine + ATP <=> ADP + D-Alanyl-D-alanine + H+ + Phosphate | cytosol | 6.3.2.4 | WP_090851163.1 or WP_090852907.1 or WP_090852913.1 | -
UGMDDS: UDP-N-acetylmuramoyl-L-alanyl-D-glutamyl-meso-2,6-diaminopimeloyl-D-alanyl-D-alanine synthetase | D-Alanyl-D-alanine + ATP + UDP-N-acetylmuramoyl-L-alanyl-D-gamma-glutamyl-meso-2,6-diaminopimelate => ADP + H+ + Phosphate + UDP-N-acetylmuramoyl-L-alanyl-D-glutamyl-meso-2,6-diaminopimeloyl-D-alanyl-D-alanine | cytosol | 6.3.2.10 | WP_090853439.1 | -
PAPPT3: Phospho-N-acetylmuramoyl-pentapeptide-transferase (meso-2,6-diaminopimelate) | Undecaprenyl phosphate + UDP-N-acetylmuramoyl-L-alanyl-D-glutamyl-meso-2,6-diaminopimeloyl-D-alanyl-D-alanine => Undecaprenyl-diphospho-N-acetylmuramoyl-L-alanyl-D-glutamyl-meso-2,6-diaminopimeloyl-D-alanyl-D-alanine + UMP | cytosol | 2.7.8.13 | WP_090854638.1 | -
UAGPT3: UDP-N-acetylglucosamine-N-acetylmuramyl-(pentapeptide)pyrophosphoryl-undecaprenol N-acetylglucosamine transferase | UDP-N-acetyl-D-glucosamine + Undecaprenyl-diphospho-N-acetylmuramoyl-L-alanyl-D-glutamyl-meso-2,6-diaminopimeloyl-D-alanyl-D-alanine => H+ + Undecaprenyl-diphospho-N-acetylmuramoyl-(N-acetylglucosamine)-L-ala-D-glu-meso-2,6-diaminopimeloyl-D-ala-D-ala + UDP | cytosol | 2.4.1.227 | WP_090854646.1 | -
UAAGMDt: PBP substrate translocator | Undecaprenyl-diphospho-N-acetylmuramoyl-(N-acetylglucosamine)-L-ala-D-glu-meso-2,6-diaminopimeloyl-D-ala-D-ala [cytosol] <=> Undecaprenyl-diphospho-N-acetylmuramoyl-(N-acetylglucosamine)-L-ala-D-glu-meso-2,6-diaminopimeloyl-D-ala-D-ala [extracellular space] | several | - | WP_090852168.1 | -
MPTG2ex: Murein polymerizing transglycosylase 2 (three linked units) | Two linked disacharide pentapeptide murein units (uncrosslinked, middle of chain) + Undecaprenyl-diphospho-N-acetylmuramoyl-(N-acetylglucosamine)-L-ala-D-glu-meso-2,6-diaminopimeloyl-D-ala-D-ala => H+ + Three linked disacharide pentapeptide murein units (uncrosslinked, middle of chain) + Undecaprenyl diphosphate | extracellular space | - | WP_090854133.1 | -
MCTP2Aex: Murein crosslinking transpeptidase 1A:(A2pm->D-ala) (periplasm) | Three linked disacharide pentapeptide murein units (uncrosslinked, middle of chain) => 2 D-Alanine + Three disacharide linked murein units (pentapeptide crosslinked tetrapeptide (A2pm->D-ala) tetrapeptide corsslinked tetrapeptide (A2pm->D-ala)) (middle of chain) | extracellular space | - | WP_090854133.1 | -
MPTGex: Murein polymerizing transglycosylase | 2 Undecaprenyl-diphospho-N-acetylmuramoyl-(N-acetylglucosamine)-L-ala-D-glu-meso-2,6-diaminopimeloyl-D-ala-D-ala => 2 H+ + Two linked disacharide pentapeptide murein units (uncrosslinked, middle of chain) + 2 Undecaprenyl diphosphate | extracellular space | - | WP_090854133.1 | -
MCTP1Aex: Murein crosslinking transpeptidase 1A:(A2pm->D-ala) (periplasm) | Two linked disacharide pentapeptide murein units (uncrosslinked, middle of chain) => D-Alanine + Two disacharide linked murein units, pentapeptide crosslinked tetrapeptide (A2pm->D-ala) (middle of chain) | extracellular space | - | WP_090854133.1 | -
MCTP1Bex: Murein crosslinking transpeptidase 1B:(A2pm->A2pm) (periplasm) | Two linked disacharide pentapeptide murein units (uncrosslinked, middle of chain) => D-Alanyl-D-alanine + Two disacharide linked murein units, pentapeptide corsslinked tripeptide (A2pm->A2pm) (middle of chain) | extracellular space | - | WP_090854133.1 | -
FACOAL100t2pp: Fatty-acid-CoA ligase (decanoate transport via vectoral Co-A coupling) | ATP [cytosol] + Coenzyme A [cytosol] + Decanoate (n-C10:0) [periplasm] + H+ [periplasm] => AMP [cytosol] + Decanoyl-CoA (n-C10:0CoA) [cytosol] + H+ [cytosol] + Diphosphate [cytosol] | several | - | WP_090849655.1 or WP_090849828.1 or WP_090856732.1 or WP_090859374.1 or WP_090861009.1 | -
FACOAE100: Fatty-acid-CoA thioesterase (decanoate) | Decanoyl-CoA (n-C10:0CoA) + H2O => Coenzyme A + Decanoate (n-C10:0) + H+ | cytosol | 3.1.2.2 | WP_090855087.1 | -
FACOAL120t2pp: Fatty-acid-CoA ligase (dodecanoate transport via vectoral Co-A coupling) | ATP [cytosol] + Coenzyme A [cytosol] + Dodecanoate (n-C12:0) [periplasm] + H+ [periplasm] => AMP [cytosol] + Dodecanoyl-CoA (n-C12:0CoA) [cytosol] + H+ [cytosol] + Diphosphate [cytosol] | several | - | WP_090849655.1 or WP_090849828.1 or WP_090856732.1 or WP_090859374.1 or WP_090861009.1 | -
FACOAE120: Fatty-acid-CoA thioesterase (dodecanoate) | Dodecanoyl-CoA (n-C12:0CoA) + H2O => Coenzyme A + Dodecanoate (n-C12:0) + H+ | cytosol | 3.1.2.2 | WP_090855087.1 | -
FACOAL140t2pp: Fatty-acid-CoA ligase (tetradecanoate transport via vectoral Co-A coupling) | ATP [cytosol] + Coenzyme A [cytosol] + H+ [periplasm] + Tetradecanoate (n-C14:0) [periplasm] => AMP [cytosol] + H+ [cytosol] + Diphosphate [cytosol] + Tetradecanoyl-CoA (n-C14:0CoA) [cytosol] | several | - | WP_090849655.1 or WP_090849828.1 or WP_090856732.1 or WP_090859374.1 or WP_090861009.1 | -
FACOAE140: Fatty-acid-CoA thioesterase (tetradecanoate) | H2O + Tetradecanoyl-CoA (n-C14:0CoA) => Coenzyme A + H+ + Tetradecanoate (n-C14:0) | cytosol | 3.1.2.2 | WP_090850307.1 or WP_090855087.1 | -
FACOAL141t2pp: Fatty-acid-CoA ligase (tetradecenoate transport via vectoral Co-A coupling) | ATP [cytosol] + Coenzyme A [cytosol] + H+ [periplasm] + Tetradecenoate (n-C14:1) [periplasm] => AMP [cytosol] + H+ [cytosol] + Diphosphate [cytosol] + Tetradecenoyl-CoA (n-C14:1CoA) [cytosol] | several | - | WP_090849655.1 or WP_090849828.1 or WP_090856732.1 or WP_090859374.1 or WP_090861009.1 | -
FACOAE141: Fatty-acid-CoA thioesterase (tetradecenoate) | H2O + Tetradecenoyl-CoA (n-C14:1CoA) => Coenzyme A + H+ + Tetradecenoate (n-C14:1) | cytosol | - | WP_090855087.1 | -
FACOAL160t2pp: Fatty-acid-CoA ligase (hexadecanoate transport via vectoral Co-A coupling) | ATP [cytosol] + Coenzyme A [cytosol] + H+ [periplasm] + Hexadecanoate (n-C16:0) [periplasm] => AMP [cytosol] + H+ [cytosol] + Palmitoyl-CoA (n-C16:0CoA) [cytosol] + Diphosphate [cytosol] | several | - | WP_090849655.1 or WP_090849828.1 or WP_090856732.1 or WP_090859374.1 or WP_090861009.1 | -
FACOAE160: Fatty-acid-CoA thioesterase (hexadecanoate) | H2O + Palmitoyl-CoA (n-C16:0CoA) => Coenzyme A + H+ + Hexadecanoate (n-C16:0) | cytosol | 3.1.2.22 | WP_090850307.1 or WP_090855087.1 | -
FACOAL161t2pp: Fatty-acid-CoA ligase (hexadecenoate transport via vectoral Co-A coupling) | ATP [cytosol] + Coenzyme A [cytosol] + H+ [periplasm] + Hexadecenoate (n-C16:1) [periplasm] => AMP [cytosol] + H+ [cytosol] + Hexadecenoyl-CoA (n-C16:1CoA) [cytosol] + Diphosphate [cytosol] | several | - | WP_090849655.1 or WP_090849828.1 or WP_090856732.1 or WP_090859374.1 or WP_090861009.1 | -
FACOAE161: Fatty-acid-CoA thioesterase (hexadecenoate) | H2O + Hexadecenoyl-CoA (n-C16:1CoA) => Coenzyme A + H+ + Hexadecenoate (n-C16:1) | cytosol | - | WP_090850307.1 or WP_090855087.1 | -
FACOAL180t2pp: Fatty-acid-CoA ligase (octadecanoate transport via vectoral Co-A coupling) | ATP [cytosol] + Coenzyme A [cytosol] + H+ [periplasm] + Octadecanoate (n-C18:0) [periplasm] => AMP [cytosol] + H+ [cytosol] + Diphosphate [cytosol] + Stearoyl-CoA (n-C18:0CoA) [cytosol] | several | - | WP_090849655.1 or WP_090849828.1 or WP_090856732.1 or WP_090859374.1 or WP_090861009.1 | -
FACOAE180: Fatty-acid-CoA thioesterase (octadecanoate) | H2O + Stearoyl-CoA (n-C18:0CoA) => Coenzyme A + H+ + Octadecanoate (n-C18:0) | cytosol | 3.1.2.2 | WP_090855087.1 | -
FACOAL181t2pp: Fatty-acid-CoA ligase (octadecenoate transport via vectoral Co-A coupling) | ATP [cytosol] + Coenzyme A [cytosol] + H+ [periplasm] + Octadecenoate (n-C18:1) [periplasm] => AMP [cytosol] + H+ [cytosol] + Octadecenoyl-CoA (n-C18:1CoA) [cytosol] + Diphosphate [cytosol] | several | - | WP_090849655.1 or WP_090849828.1 or WP_090856732.1 or WP_090859374.1 or WP_090861009.1 | -
FACOAE181: Fatty-acid-CoA thioesterase (octadecenoate) | H2O + Octadecenoyl-CoA (n-C18:1CoA) => Coenzyme A + H+ + Octadecenoate (n-C18:1) | cytosol | - | WP_090855087.1 | -
FACOAL60t2pp: Fatty-acid-CoA ligase (hexanoate transport via vectoral Co-A coupling) | ATP [cytosol] + Coenzyme A [cytosol] + H+ [periplasm] + Hexanoate (n-C6:0) [periplasm] => AMP [cytosol] + H+ [cytosol] + Hexanoyl-CoA (n-C6:0CoA) [cytosol] + Diphosphate [cytosol] | several | - | WP_090849655.1 or WP_090849828.1 or WP_090856732.1 or WP_090859374.1 or WP_090861009.1 | -
FACOAE60: Fatty-acid-CoA thioesterase (hexanoate) | H2O + Hexanoyl-CoA (n-C6:0CoA) => Coenzyme A + H+ + Hexanoate (n-C6:0) | cytosol | - | WP_090855087.1 | -
FACOAL80t2pp: Fatty-acid-CoA ligase (octanoate transport via vectoral Co-A coupling) | ATP [cytosol] + Coenzyme A [cytosol] + H+ [periplasm] + Octanoate (n-C8:0) [periplasm] => AMP [cytosol] + H+ [cytosol] + Octanoyl-CoA (n-C8:0CoA) [cytosol] + Diphosphate [cytosol] | several | - | WP_090849655.1 or WP_090849828.1 or WP_090856732.1 or WP_090859374.1 or WP_090861009.1 | -
FACOAE80: Fatty-acid-CoA thioesterase (octanoate) | H2O + Octanoyl-CoA (n-C8:0CoA) => Coenzyme A + H+ + Octanoate (n-C8:0) | cytosol | - | WP_090855087.1 | -
G1PACT: Glucosamine-1-phosphate N-acetyltransferase | Acetyl-CoA + D-Glucosamine 1-phosphate => N-Acetyl-D-glucosamine 1-phosphate + Coenzyme A + H+ | cytosol | 2.3.1.157 | WP_090858655.1 | -
UAGDP: UDP-N-acetylglucosamine diphosphorylase | N-Acetyl-D-glucosamine 1-phosphate + H+ + UTP => Diphosphate + UDP-N-acetyl-D-glucosamine | cytosol | 2.7.7.23 | WP_090858655.1 | -
UAGCVT: UDP-N-acetylglucosamine 1-carboxyvinyltransferase | Phosphoenolpyruvate + UDP-N-acetyl-D-glucosamine => Phosphate + UDP-N-acetyl-3-O-(1-carboxyvinyl)-D-glucosamine | cytosol | 2.5.1.7 | WP_090856673.1 | -
UAPGR: UDP-N-acetylenolpyruvoylglucosamine reductase | H+ + Nicotinamide adenine dinucleotide phosphate - reduced + UDP-N-acetyl-3-O-(1-carboxyvinyl)-D-glucosamine => Nicotinamide adenine dinucleotide phosphate + UDP-N-acetylmuramate | cytosol | 1.3.1.98 | WP_090857202.1 | -
UAMAS: UDP-N-acetylmuramoyl-L-alanine synthetase | L-Alanine + ATP + UDP-N-acetylmuramate => ADP + H+ + Phosphate + UDP-N-acetylmuramoyl-L-alanine | cytosol | 6.3.2.8 | WP_090854649.1 | -
UAMAGS: UDP-N-acetylmuramoyl-L-alanyl-D-glutamate synthetase | ATP + D-Glutamate + UDP-N-acetylmuramoyl-L-alanine => ADP + H+ + Phosphate + UDP-N-acetylmuramoyl-L-alanyl-D-glutamate | cytosol | 6.3.2.9 | WP_090854641.1 or WP_090859809.1 | -
UAAGDS: UDP-N-acetylmuramoyl-L-alanyl-D-glutamyl-meso-2,6-diaminopimelate synthetase | Meso-2,6-Diaminoheptanedioate + ATP + UDP-N-acetylmuramoyl-L-alanyl-D-glutamate => ADP + H+ + Phosphate + UDP-N-acetylmuramoyl-L-alanyl-D-gamma-glutamyl-meso-2,6-diaminopimelate | cytosol | 6.3.2.13 | WP_090854634.1 | -
G1PCTYT: Alpha-D-glucose cytidylyltransferase | CTP + D-Glucose 1-phosphate + H+ <=> Diphosphate + CDP-glucose | cytosol | 2.7.7.33 | - | -
CDPGLC46DH: CDP glucose 4 6 dehydratase | CDP-glucose => H2O + CDP-4-dehydro-6-deoxy-D-glucose | cytosol | 4.2.1.45 | - | -
CDP4D6DGLCRx: CDP 4 dehydro 6 deoxyglucose reductase | H+ + Nicotinamide adenine dinucleotide - reduced + CDP-4-dehydro-6-deoxy-D-glucose => H2O + Nicotinamide adenine dinucleotide + CDP-4-dehydro-3-6-dideoxy-D-glucose | cytosol | - | - | -
CDPABEQS: CDP abequose synthase | H+ + Nicotinamide adenine dinucleotide - reduced + CDP-4-dehydro-3-6-dideoxy-D-glucose => Nicotinamide adenine dinucleotide + CDP-abequose | cytosol | - | - | -
UDCPAT: Abequosyl transferase | CDP-abequose + Undecaprenyl diphosphate galactose-rhamnose-mannose => CDP + H+ + Undecaprenyl diphosphate galactose-rhamnose-mannose-abequose | cytosol | - | - | -
OACT: O-antigen Acetyl-Transferase | Acetyl-CoA + Undecaprenyl diphosphate galactose-rhamnose-mannose-abequose => Coenzyme A + Undecaprenyl diphosphate galactose-rhamnose-mannose-abequose-acetyl | cytosol | - | - | -
G1PTT: Glucose-1-phosphate thymidylyltransferase | DTTP + D-Glucose 1-phosphate + H+ => DTDPglucose + Diphosphate | cytosol | 2.7.7.24 | WP_090850564.1 or WP_090860730.1 | -
TDPGDH: DTDPglucose 4,6-dehydratase | DTDPglucose => DTDP-4-dehydro-6-deoxy-D-glucose + H2O | cytosol | 4.2.1.46 | WP_090849532.1 or WP_090860731.1 | -
TDPDRE: DTDP-4-dehydrorhamnose 3,5-epimerase | DTDP-4-dehydro-6-deoxy-D-glucose => DTDP-4-dehydro-6-deoxy-L-mannose | cytosol | 5.1.3.13 | - | -
TDPDRR: DTDP-4-dehydrorhamnose reductase | DTDP-4-dehydro-6-deoxy-L-mannose + H+ + Nicotinamide adenine dinucleotide phosphate - reduced => DTDP-L-rhamnose + Nicotinamide adenine dinucleotide phosphate | cytosol | 1.1.1.133 | WP_090860732.1 | -
UDCPRT: Rhamnosyl transferase | DTDP-L-rhamnose + Undecaprenyl diphosphate galactose => DTDP + H+ + Undecaprenyl diphosphate galactose-rhamnose | cytosol | - | - | -
UDCPMT: Mannosyl transferase | GDP-D-mannose + Undecaprenyl diphosphate galactose-rhamnose => GDP + H+ + Undecaprenyl diphosphate galactose-rhamnose-mannose | cytosol | - | - | -
GALUi: UTP-glucose-1-phosphate uridylyltransferase (irreversible) | D-Glucose 1-phosphate + H+ + UTP => Diphosphate + UDPglucose | cytosol | 2.7.7.9 | WP_090860233.1 | -
UDPGD: UDPglucose 6-dehydrogenase | H2O + 2 Nicotinamide adenine dinucleotide + UDPglucose => 3 H+ + 2 Nicotinamide adenine dinucleotide - reduced + UDP-D-glucuronate | cytosol | 1.1.1.22 | WP_090854073.1 or WP_090860736.1 | -
GF6PTA: Glutamine-fructose-6-phosphate transaminase | D-Fructose 6-phosphate + L-Glutamine => D-Glucosamine 6-phosphate + L-Glutamate | cytosol | 2.6.1.16 | WP_090849849.1 or WP_090851255.1 or WP_090854843.1 | -
PGAMT: Phosphoglucosamine mutase | D-Glucosamine 1-phosphate <=> D-Glucosamine 6-phosphate | cytosol | 5.4.2.10 | - | -
MAN1PT2: Mannose-1-phosphate guanylyltransferase (GDP) | GDP + H+ + D-Mannose 1-phosphate => GDP-D-mannose + Phosphate | cytosol | 2.7.7.22 | WP_090850570.1 or WP_090860729.1 | -
MI1PP: Myo-inositol 1-phosphatase | H2O + 1D-myo-Inositol 1-phosphate => Myo-Inositol + Phosphate | cytosol | 3.1.3.25 | WP_090854251.1 or WP_090854958.1 or WP_090855072.1 or WP_090860055.1 or WP_090860978.1 | -
UDCPDP: Undecaprenyl-diphosphatase | H2O + Undecaprenyl diphosphate => H+ + Phosphate + Undecaprenyl phosphate | cytosol | - | WP_090856407.1 | -
UDCPGT: Undecaprenol-phosphate galactosephosphotransferase | 2 H+ + Undecaprenyl phosphate + UDPgalactose => UMP + Undecaprenyl diphosphate galactose | cytosol | - | - | -

Genes: WP_090850343.1, WP_090855103.1, WP_090855920.1, WP_090856239.1, WP_090859369.1, WP_090860595.1, WP_090860669.1, WP_090861024.1, WP_090850385.1, WP_090861016.1, WP_090851163.1, WP_090852907.1, WP_090852913.1, WP_090855905.1, WP_090855087.1, WP_090850307.1, WP_090849655.1, WP_090849828.1, WP_090856732.1, WP_090859374.1, WP_090861009.1, WP_090858655.1, WP_090850564.1, WP_090860730.1, WP_090860233.1, WP_090849849.1, WP_090851255.1, WP_090854843.1, WP_090850570.1, WP_090860729.1, WP_090854133.1, WP_090854251.1, WP_090854958.1, WP_090855072.1, WP_090860055.1, WP_090860978.1, WP_090854638.1, WP_090860732.1, WP_090849532.1, WP_090860731.1, WP_090854634.1, WP_090852168.1, WP_090856673.1, WP_090854646.1, WP_090854641.1, WP_090859809.1, WP_090854649.1, WP_090857202.1, WP_090856407.1, WP_090854073.1, WP_090860736.1, WP_090853439.1